EMBL GEMs Sulfitobacter geojensis MM 124: Valine, leucine, and isoleucine metabolism
Organism: Sulfitobacter geojensis MM 124
19 reactions and 23 genes.
The model file names no subsystems; reactions are grouped by the subsystem or pathway that their identifiers have in BiGG, VMH, KEGG or MetaCyc, so a group may be only a fragment of its pathway.

- H2O + (S)-3-Hydroxyisobutyryl-CoA => Coenzyme A + H+ + 3-Hydroxy-2-methylpropanoate in the cytosol. 3-hydroxyisobutyryl-CoA hydrolase (EC 3.1.2.4), encoded by Z947_RS0101295 [WP_025042502_1] or Z947_RS0104905 [WP_025043203_1].
- Nicotinamide adenine dinucleotide + 3-Hydroxy-2-methylpropanoate => H+ + Nicotinamide adenine dinucleotide - reduced + (S)-Methylmalonate semialdehyde in the cytosol. 3-hydroxyisobutyrate dehydrogenase (EC 1.1.1.35), encoded by Z947_RS0115650 [WP_025045232_1].
- H+ + 2 Pyruvate => (S)-2-Acetolactate + CO2 in the cytosol. Acetolactate synthase (EC 2.2.1.6), encoded by ilvN [WP_025044565_1] and Z947_RS0112115 [WP_025044566_1].
- (R)-2,3-Dihydroxy-3-methylbutanoate + Nicotinamide adenine dinucleotide phosphate <=> (S)-2-Acetolactate + H+ + Nicotinamide adenine dinucleotide phosphate - reduced in the cytosol. Ketol-acid reductoisomerase (2,3-dihydroxy-3-methylbutanoate) (EC 1.1.1.86), encoded by ilvC [WP_025045194_1].
- O2 + 2 Isobutyryl-CoA => 2 H2O + 2 2-Methylprop-2-enoyl-CoA in the cytosol. Acyl CoA dehydrogenase  isobutyryl CoA (EC 1.3.99.2), encoded by Z947_RS0103295 [WP_025042887_1].
- (R)-2,3-Dihydroxy-3-methylbutanoate => 3-Methyl-2-oxobutanoate + H2O in the cytosol. Dihydroxy-acid dehydratase (2,3-dihydroxy-3-methylbutanoate) (EC 4.2.1.9), encoded by ilvD [WP_025043154_1] or araD [WP_025043725_1] or WP_081781206.1.
- 3-Methyl-2-oxobutanoate + Acetyl-CoA + H2O => 3-Carboxy-3-hydroxy-4-methylpentanoate + Coenzyme A + H+ in the cytosol. 2-isopropylmalate synthase (EC 2.3.3.13), encoded by cimA [WP_025044984_1] or Z947_RS0119650 [WP_025045989_1].
- 2-Isopropylmaleate + H2O <=> 3-Carboxy-3-hydroxy-4-methylpentanoate in the cytosol. 2-isopropylmalate hydratase (EC 4.2.1.33), encoded by leuC [WP_025042673_1] or (leuC [WP_025042673_1] and leuD [WP_025042675_1]) or (leuC [WP_025042673_1] and leuD [WP_025043782_1]) or (WP_025043781.1 and leuD [WP_025043782_1]).
- 2-Oxoglutarate + L-Valine <=> 3-Methyl-2-oxobutanoate + L-Glutamate in the cytosol. Valine transaminase (EC 2.6.1.6), encoded by Z947_RS0102690 [WP_025042771_1] or Z947_RS0107165 [WP_025043629_1] or Z947_RS0108800 [WP_025043935_1].
- 2-Oxoglutarate + L-Isoleucine <=> (S)-3-Methyl-2-oxopentanoate + L-Glutamate in the cytosol. Isoleucine transaminase (EC 2.6.1.42), encoded by Z947_RS0102690 [WP_025042771_1] or Z947_RS0108800 [WP_025043935_1].
- 2-Oxoglutarate + L-Leucine <=> 4-Methyl-2-oxopentanoate + L-Glutamate in the cytosol. Leucine transaminase (EC 2.6.1.67), encoded by Z947_RS0102690 [WP_025042771_1] or Z947_RS0107165 [WP_025043629_1].
- 4-Methyl-2-oxopentanoate + L-Glutamate => 2-Oxoglutarate + L-Leucine in the cytosol. Leucine transaminase (irreversible) (EC 2.6.1.67), encoded by Z947_RS0102690 [WP_025042771_1] or Z947_RS0108800 [WP_025043935_1] or Z947_RS0120290 [WP_025046113_1].
- 3-Carboxy-2-hydroxy-4-methylpentanoate + Nicotinamide adenine dinucleotide => 3-Carboxy-4-methyl-2-oxopentanoate + H+ + Nicotinamide adenine dinucleotide - reduced in the cytosol. 3-isopropylmalate dehydrogenase (EC 1.1.1.85), encoded by leuB [WP_025042678_1] or Z947_RS0117305 [WP_025045540_1].
- 3-Carboxy-4-methyl-2-oxopentanoate + H+ => 4-Methyl-2-oxopentanoate + CO2 in the cytosol. 2-Oxo-4-methyl-3-carboxypentanoate decarboxylation (EC 1.1.1.85), encoded by Z947_RS0117305 [WP_025045540_1] (can also be spontaneous).
- 3-Carboxy-2-hydroxy-4-methylpentanoate <=> 2-Isopropylmaleate + H2O in the cytosol. 3-isopropylmalate dehydratase (EC 4.2.1.33), encoded by leuC [WP_025042673_1] or (leuC [WP_025042673_1] and leuD [WP_025042675_1]) or (leuC [WP_025042673_1] and leuD [WP_025043782_1]) or (WP_025043781.1 and leuD [WP_025043782_1]).
- L-Threonine => 2-Oxobutanoate + Ammonium in the cytosol. L-threonine deaminase (EC 4.3.1.19), encoded by Z947_RS0117895 [WP_025045654_1] or ilvA [WP_037939144_1].
- 2-Oxobutanoate + H+ + Pyruvate => (S)-2-Aceto-2-hydroxybutanoate + CO2 in the cytosol. 2-aceto-2-hydroxybutanoate synthase (EC 2.2.1.6), encoded by ilvN [WP_025044565_1] and Z947_RS0112115 [WP_025044566_1].
- (S)-2-Aceto-2-hydroxybutanoate + H+ + Nicotinamide adenine dinucleotide phosphate - reduced <=> (R)-2,3-Dihydroxy-3-methylpentanoate + Nicotinamide adenine dinucleotide phosphate in the cytosol. Ketol-acid reductoisomerase (2-Acetolactate) (EC 1.1.1.86), encoded by ilvC [WP_025045194_1].
- (R)-2,3-Dihydroxy-3-methylpentanoate => (S)-3-Methyl-2-oxopentanoate + H2O in the cytosol. Dihydroxy-acid dehydratase (2,3-dihydroxy-3-methylpentanoate) (EC 4.2.1.9), encoded by araD [WP_025043725_1] or WP_081781206.1.

Genes: Z947_RS0101295, Z947_RS0104905, ilvN, Z947_RS0112115, Z947_RS0103295, ilvD, araD, WP_081781206.1, Z947_RS0115650, Z947_RS0102690, Z947_RS0108800, leuB, Z947_RS0117305, leuC, leuD, WP_025043781.1, cimA, Z947_RS0119650, ilvC, Z947_RS0107165, Z947_RS0120290, Z947_RS0117895, ilvA